Propanoate metabolism in Saccharopolyspora flava DSM 44771
Subsystem of EMBL GEMs Saccharopolyspora flava DSM 44771, a genome-scale metabolic model of Saccharopolyspora flava DSM 44771. It holds 3 reactions and 8 genes.
The model file names no subsystems; reactions are grouped by the subsystem or pathway that their identifiers have in BiGG, VMH, KEGG or MetaCyc, so a group may be only a fragment of its pathway.

1. Acetyl-CoA synthase (propionate) (ACS2), EC 6.2.1.17
   ATP + CoA + Propionate (n-C3:0) → AMP + Propanoyl-CoA + Diphosphate  (cytosol)
   Genes: WP_093418117.1 or WP_093422561.1 or WP_093423013.1

2. Propionyl-CoA carboxylase (PPCOAC), EC 6.4.1.3
   ATP + Bicarbonate + Propanoyl-CoA → ADP + H+ + (S)-Methylmalonyl-CoA + Phosphate  (cytosol)
   Genes: (WP_093414432.1 and WP_093418251.1) or (WP_093417715.1 and WP_093418251.1) or (WP_093417715.1 and WP_093423335.1)

3. (S)-Methylmalonate semialdehyde:NAD+ oxidoreductase (CoA-propanoylating) (MMTSAO), EC 1.2.1.27
   CoA + NAD+ + (S)-Methylmalonate semialdehyde → CO2 + NADH + Propanoyl-CoA  (cytosol)
   Genes: WP_093422627.1